Pathway: Fatty acid degradation - eko
KEGG pathway eko00071
Organism: eko
Projected from a reference pathway through KEGG orthologs, so not all of it need apply to this organism.
Class: Metabolism > Lipid metabolism

beta-Oxidation (module M00087, complete in this genome):
(1) Palmitoyl-CoA => trans-Hexadec-2-enoyl-CoA. Palmitoyl-CoA + FAD <=> trans-Hexadec-2-enoyl-CoA + FADH2 (R01279, EC 1.3.99.-). Catalysed by acyl-CoA dehydrogenase: EKO11_3680.
(2) trans-Hexadec-2-enoyl-CoA <=> (S)-3-Hydroxyhexadecanoyl-CoA. (S)-3-Hydroxyhexadecanoyl-CoA <=> trans-Hexadec-2-enoyl-CoA + H2O (R04738, EC 4.2.1.17). Catalysed by enoyl-CoA hydratase: EKO11_2420; 3-hydroxyacyl-CoA dehydrogenase / enoyl-CoA hydratase / 3-hydroxybutyryl-CoA epimerase: EKO11_1425; 3-hydroxyacyl-CoA dehydrogenase / enoyl-CoA hydratase / 3-hydroxybutyryl-CoA epimerase / enoyl-CoA isomerase: EKO11_4513.
(3) (S)-3-Hydroxyhexadecanoyl-CoA <=> 3-Oxopalmitoyl-CoA. (S)-3-Hydroxyhexadecanoyl-CoA + NAD+ <=> 3-Oxopalmitoyl-CoA + NADH + H+ (R04737, EC 1.1.1.35). Catalysed by 3-hydroxyacyl-CoA dehydrogenase / enoyl-CoA hydratase / 3-hydroxybutyryl-CoA epimerase: EKO11_1425; 3-hydroxyacyl-CoA dehydrogenase / enoyl-CoA hydratase / 3-hydroxybutyryl-CoA epimerase / enoyl-CoA isomerase: EKO11_4513.
(4) 3-Oxopalmitoyl-CoA <=> Tetradecanoyl-CoA + Acetyl-CoA. Tetradecanoyl-CoA + Acetyl-CoA <=> CoA + 3-Oxopalmitoyl-CoA (R03991, EC 2.3.1.16). Catalysed by acetyl-CoA acyltransferase: EKO11_1424, EKO11_4514.
(5) Tetradecanoyl-CoA => trans-Tetradec-2-enoyl-CoA. Tetradecanoyl-CoA + FAD <=> trans-Tetradec-2-enoyl-CoA + FADH2 (R03990, EC 1.3.99.-). Catalysed by acyl-CoA dehydrogenase: EKO11_3680.
(6) trans-Tetradec-2-enoyl-CoA <=> (S)-3-Hydroxytetradecanoyl-CoA. (S)-3-Hydroxytetradecanoyl-CoA <=> trans-Tetradec-2-enoyl-CoA + H2O (R04740, EC 4.2.1.17). Catalysed by enoyl-CoA hydratase: EKO11_2420; 3-hydroxyacyl-CoA dehydrogenase / enoyl-CoA hydratase / 3-hydroxybutyryl-CoA epimerase: EKO11_1425; 3-hydroxyacyl-CoA dehydrogenase / enoyl-CoA hydratase / 3-hydroxybutyryl-CoA epimerase / enoyl-CoA isomerase: EKO11_4513.
(7) (S)-3-Hydroxytetradecanoyl-CoA <=> 3-Oxotetradecanoyl-CoA. (S)-3-Hydroxytetradecanoyl-CoA + NAD+ <=> 3-Oxotetradecanoyl-CoA + NADH (R04739, EC 1.1.1.35). Catalysed by 3-hydroxyacyl-CoA dehydrogenase / enoyl-CoA hydratase / 3-hydroxybutyryl-CoA epimerase: EKO11_1425; 3-hydroxyacyl-CoA dehydrogenase / enoyl-CoA hydratase / 3-hydroxybutyryl-CoA epimerase / enoyl-CoA isomerase: EKO11_4513.
(8) 3-Oxotetradecanoyl-CoA <=> Lauroyl-CoA + Acetyl-CoA. Lauroyl-CoA + Acetyl-CoA <=> CoA + 3-Oxotetradecanoyl-CoA (R03858, EC 2.3.1.16). Catalysed by acetyl-CoA acyltransferase: EKO11_1424, EKO11_4514.
(9) Lauroyl-CoA => 2-trans-Dodecenoyl-CoA. Lauroyl-CoA + FAD <=> 2-trans-Dodecenoyl-CoA + FADH2 (R03857, EC 1.3.99.-). Catalysed by acyl-CoA dehydrogenase: EKO11_3680.
(10) 2-trans-Dodecenoyl-CoA <=> (S)-3-Hydroxydodecanoyl-CoA. (S)-3-Hydroxydodecanoyl-CoA <=> 2-trans-Dodecenoyl-CoA + H2O (R04170, EC 4.2.1.17). Catalysed by enoyl-CoA hydratase: EKO11_2420; 3-hydroxyacyl-CoA dehydrogenase / enoyl-CoA hydratase / 3-hydroxybutyryl-CoA epimerase: EKO11_1425; 3-hydroxyacyl-CoA dehydrogenase / enoyl-CoA hydratase / 3-hydroxybutyryl-CoA epimerase / enoyl-CoA isomerase: EKO11_4513.
(11) (S)-3-Hydroxydodecanoyl-CoA <=> 3-Oxododecanoyl-CoA. (S)-3-Hydroxydodecanoyl-CoA + NAD+ <=> 3-Oxododecanoyl-CoA + NADH + H+ (R04741, EC 1.1.1.35). Catalysed by 3-hydroxyacyl-CoA dehydrogenase / enoyl-CoA hydratase / 3-hydroxybutyryl-CoA epimerase: EKO11_1425; 3-hydroxyacyl-CoA dehydrogenase / enoyl-CoA hydratase / 3-hydroxybutyryl-CoA epimerase / enoyl-CoA isomerase: EKO11_4513.
(12) 3-Oxododecanoyl-CoA <=> Decanoyl-CoA + Acetyl-CoA. Decanoyl-CoA + Acetyl-CoA <=> CoA + 3-Oxododecanoyl-CoA (R04742, EC 2.3.1.16). Catalysed by acetyl-CoA acyltransferase: EKO11_1424, EKO11_4514.
(13) Decanoyl-CoA => trans-Dec-2-enoyl-CoA. Decanoyl-CoA + FAD <=> trans-Dec-2-enoyl-CoA + FADH2 (R04754, EC 1.3.99.-). Catalysed by acyl-CoA dehydrogenase: EKO11_3680.
(14) trans-Dec-2-enoyl-CoA <=> (S)-Hydroxydecanoyl-CoA. (S)-Hydroxydecanoyl-CoA <=> trans-Dec-2-enoyl-CoA + H2O (R04744, EC 4.2.1.17). Catalysed by enoyl-CoA hydratase: EKO11_2420; 3-hydroxyacyl-CoA dehydrogenase / enoyl-CoA hydratase / 3-hydroxybutyryl-CoA epimerase: EKO11_1425; 3-hydroxyacyl-CoA dehydrogenase / enoyl-CoA hydratase / 3-hydroxybutyryl-CoA epimerase / enoyl-CoA isomerase: EKO11_4513.
(15) (S)-Hydroxydecanoyl-CoA <=> 3-Oxodecanoyl-CoA. Reaction R04743. No gene is listed for this step.
(16) 3-Oxodecanoyl-CoA <=> Octanoyl-CoA + Acetyl-CoA. Octanoyl-CoA + Acetyl-CoA <=> CoA + 3-Oxodecanoyl-CoA (R03778, EC 2.3.1.16). Catalysed by acetyl-CoA acyltransferase: EKO11_1424, EKO11_4514.
(17) Octanoyl-CoA => trans-Oct-2-enoyl-CoA. Octanoyl-CoA + FAD <=> trans-Oct-2-enoyl-CoA + FADH2 (R03777, EC 1.3.99.-). Catalysed by acyl-CoA dehydrogenase: EKO11_3680.
(18) trans-Oct-2-enoyl-CoA <=> (S)-3-Hydroxyoctanoyl-CoA. (S)-3-Hydroxyoctanoyl-CoA <=> trans-Oct-2-enoyl-CoA + H2O (R04746, EC 4.2.1.17). Catalysed by enoyl-CoA hydratase: EKO11_2420; 3-hydroxyacyl-CoA dehydrogenase / enoyl-CoA hydratase / 3-hydroxybutyryl-CoA epimerase: EKO11_1425; 3-hydroxyacyl-CoA dehydrogenase / enoyl-CoA hydratase / 3-hydroxybutyryl-CoA epimerase / enoyl-CoA isomerase: EKO11_4513.
(19) (S)-3-Hydroxyoctanoyl-CoA <=> 3-Oxooctanoyl-CoA. (S)-3-Hydroxyoctanoyl-CoA + NAD+ <=> 3-Oxooctanoyl-CoA + NADH + H+ (R04745, EC 1.1.1.35). Catalysed by 3-hydroxyacyl-CoA dehydrogenase / enoyl-CoA hydratase / 3-hydroxybutyryl-CoA epimerase: EKO11_1425; 3-hydroxyacyl-CoA dehydrogenase / enoyl-CoA hydratase / 3-hydroxybutyryl-CoA epimerase / enoyl-CoA isomerase: EKO11_4513.
(20) 3-Oxooctanoyl-CoA <=> Hexanoyl-CoA + Acetyl-CoA. Hexanoyl-CoA + Acetyl-CoA <=> CoA + 3-Oxooctanoyl-CoA (R04747, EC 2.3.1.16). Catalysed by acetyl-CoA acyltransferase: EKO11_1424, EKO11_4514.
(21) Hexanoyl-CoA => trans-Hex-2-enoyl-CoA. Hexanoyl-CoA + FAD <=> trans-Hex-2-enoyl-CoA + FADH2 (R04751, EC 1.3.99.-). Catalysed by acyl-CoA dehydrogenase: EKO11_3680.
(22) trans-Hex-2-enoyl-CoA <=> (S)-Hydroxyhexanoyl-CoA. (S)-Hydroxyhexanoyl-CoA <=> trans-Hex-2-enoyl-CoA + H2O (R04749, EC 4.2.1.17). Catalysed by enoyl-CoA hydratase: EKO11_2420; 3-hydroxyacyl-CoA dehydrogenase / enoyl-CoA hydratase / 3-hydroxybutyryl-CoA epimerase: EKO11_1425; 3-hydroxyacyl-CoA dehydrogenase / enoyl-CoA hydratase / 3-hydroxybutyryl-CoA epimerase / enoyl-CoA isomerase: EKO11_4513.
(23) (S)-Hydroxyhexanoyl-CoA <=> 3-Oxohexanoyl-CoA. (S)-Hydroxyhexanoyl-CoA + NAD+ <=> 3-Oxohexanoyl-CoA + NADH + H+ (R04748, EC 1.1.1.35). Catalysed by 3-hydroxyacyl-CoA dehydrogenase / enoyl-CoA hydratase / 3-hydroxybutyryl-CoA epimerase: EKO11_1425; 3-hydroxyacyl-CoA dehydrogenase / enoyl-CoA hydratase / 3-hydroxybutyryl-CoA epimerase / enoyl-CoA isomerase: EKO11_4513.
(24) 3-Oxohexanoyl-CoA <=> Butanoyl-CoA + Acetyl-CoA. Acetyl-CoA + Butanoyl-CoA <=> CoA + 3-Oxohexanoyl-CoA (R01177, EC 2.3.1.16, 2.3.1.9). Catalysed by acetyl-CoA C-acetyltransferase: EKO11_0896; acetyl-CoA acyltransferase: EKO11_1424, EKO11_4514.
(25) Butanoyl-CoA => Crotonoyl-CoA. Butanoyl-CoA + FAD <=> FADH2 + Crotonoyl-CoA (R01175, EC 1.3.99.-). Catalysed by acyl-CoA dehydrogenase: EKO11_3680.
(26) Crotonoyl-CoA <=> (S)-3-Hydroxybutanoyl-CoA. (S)-3-Hydroxybutanoyl-CoA <=> Crotonoyl-CoA + H2O (R03026, EC 4.2.1.17). Catalysed by enoyl-CoA hydratase: EKO11_2420; 3-hydroxyacyl-CoA dehydrogenase / enoyl-CoA hydratase / 3-hydroxybutyryl-CoA epimerase: EKO11_1425; 3-hydroxyacyl-CoA dehydrogenase / enoyl-CoA hydratase / 3-hydroxybutyryl-CoA epimerase / enoyl-CoA isomerase: EKO11_4513.
(27) (S)-3-Hydroxybutanoyl-CoA <=> Acetoacetyl-CoA. (S)-3-Hydroxybutanoyl-CoA + NAD+ <=> Acetoacetyl-CoA + NADH + H+ (R01975, EC 1.1.1.35). Catalysed by 3-hydroxyacyl-CoA dehydrogenase / enoyl-CoA hydratase / 3-hydroxybutyryl-CoA epimerase: EKO11_1425; 3-hydroxyacyl-CoA dehydrogenase / enoyl-CoA hydratase / 3-hydroxybutyryl-CoA epimerase / enoyl-CoA isomerase: EKO11_4513.
(28) Acetoacetyl-CoA <=> Acetyl-CoA. 2 Acetyl-CoA <=> CoA + Acetoacetyl-CoA (R00238, EC 2.3.1.16, 2.3.1.9). Catalysed by acetyl-CoA C-acetyltransferase: EKO11_0896; acetyl-CoA acyltransferase: EKO11_1424, EKO11_4514.

Further reactions:
  Hexadecanoic acid <=> Palmitoyl-CoA. ATP + Hexadecanoic acid + CoA <=> AMP + Palmitoyl-CoA + Diphosphate (R01280, EC 6.2.1.3). Catalysed by long-chain-fatty-acid---CoA ligase: EKO11_1968.
  (S)-3-Hydroxybutanoyl-CoA <=> (R)-3-Hydroxybutanoyl-CoA (R03276, EC 5.1.2.3). Catalysed by 3-hydroxyacyl-CoA dehydrogenase / enoyl-CoA hydratase / 3-hydroxybutyryl-CoA epimerase: EKO11_1425; 3-hydroxyacyl-CoA dehydrogenase / enoyl-CoA hydratase / 3-hydroxybutyryl-CoA epimerase / enoyl-CoA isomerase: EKO11_4513.
  Acyl-carrier protein + Long-chain fatty acid <=> Long-chain acyl-[acyl-carrier protein]. ATP + Long-chain fatty acid + Acyl-carrier protein <=> AMP + Diphosphate + Long-chain acyl-[acyl-carrier protein] (R01406, EC 6.2.1.20). Catalysed by acyl-[acyl-carrier-protein]-phospholipid O-acyltransferase / long-chain-fatty-acid--[acyl-carrier-protein] ligase: EKO11_0904.
  cis,cis-3,6-Dodecadienoyl-CoA <=> trans,cis-Lauro-2,6-dienoyl-CoA (R04756, EC 5.3.3.8). Catalysed by 3-hydroxyacyl-CoA dehydrogenase / enoyl-CoA hydratase / 3-hydroxybutyryl-CoA epimerase / enoyl-CoA isomerase: EKO11_4513.
  Primary alcohol <=> Aldehyde. Primary alcohol + NAD+ <=> Aldehyde + NADH + H+ (R00623, EC 1.1.1.1). Catalysed by S-(hydroxymethyl)glutathione dehydrogenase / alcohol dehydrogenase: EKO11_3486; acetaldehyde dehydrogenase / alcohol dehydrogenase: EKO11_2613; alcohol dehydrogenase, propanol-preferring: EKO11_2342; alcohol dehydrogenase: EKO11_0136, EKO11_2928.
  Oxidized rubredoxin => Reduced rubredoxin. 2 Reduced rubredoxin + NAD+ + H+ <=> 2 Oxidized rubredoxin + NADH (R02000, EC 1.18.1.3). Catalysed by 3-phenylpropionate/trans-cinnamate dioxygenase ferredoxin reductase component: EKO11_1191.

Modules complete in this genome:
  beta-Oxidation, acyl-CoA synthesis (M00086)
  beta-Oxidation (M00087)
